Glycine biosynthesis in Sphingomonas chungangi

Class: Amino-acid biosynthesis. Proteins placed by automatic annotation (unreviewed entries).

Sub-pathway: glycine from L-serine
Step 1 of 1: glycine hydroxymethyltransferase (EC 2.1.2.1). Genes: glyA (HZF05_13435, A0A838LC92)
  (6R)-5,10-methylene-5,6,7,8-tetrahydrofolate + glycine + H2O = (6S)-5,6,7,8-tetrahydrofolate + L-serine [RHEA:15481]
